One subsystem of EMBL GEMs Xiangella phaseoli CGMCC 4 7038, a genome-scale metabolic model of Xiangella phaseoli CGMCC 4 7038: 20 reactions and 18 genes.
The model file names no subsystems; reactions are grouped by the subsystem or pathway that their identifiers have in BiGG, VMH, KEGG or MetaCyc, so a group may be only a fragment of its pathway.

- H2O + (S)-3-Hydroxyisobutyryl-CoA => CoA + H+ + 3-Hydroxy-2-methylpropanoate in the cytosol. 3-hydroxyisobutyryl-CoA hydrolase (EC 3.1.2.4), encoded by WP_092382805.1.
- NAD+ + 3-Hydroxy-2-methylpropanoate => H+ + NADH + (S)-Methylmalonate semialdehyde in the cytosol. 3-hydroxyisobutyrate dehydrogenase (EC 1.1.1.35), no gene assigned.
- H+ + 2 Pyruvate => (S)-2-Acetolactate + CO2 in the cytosol. Acetolactate synthase (EC 2.2.1.6), encoded by (WP_092373391.1 and WP_092373474.1) or (WP_092373472.1 and WP_092373474.1) or (WP_092373474.1 and WP_092380800.1).
- (R)-2,3-Dihydroxy-3-methylbutanoate + NADP+ <=> (S)-2-Acetolactate + H+ + NADPH in the cytosol. Ketol-acid reductoisomerase (2,3-dihydroxy-3-methylbutanoate) (EC 1.1.1.86), encoded by WP_092373476.1.
- O2 + 2 Isobutyryl-CoA => 2 H2O + 2 2-Methylprop-2-enoyl-CoA in the cytosol. Acyl CoA dehydrogenase  isobutyryl CoA (EC 1.3.99.2), encoded by WP_092379722.1 or WP_092381388.1.
- (R)-2,3-Dihydroxy-3-methylbutanoate => 3-Methyl-2-oxobutanoate + H2O in the cytosol. Dihydroxy-acid dehydratase (2,3-dihydroxy-3-methylbutanoate) (EC 4.2.1.9), encoded by WP_092373468.1 or WP_092383010.1.
- 3-Methyl-2-oxobutanoate + Acetyl-CoA + H2O => 3-Carboxy-3-hydroxy-4-methylpentanoate + CoA + H+ in the cytosol. 2-isopropylmalate synthase (EC 2.3.3.13), encoded by WP_092373492.1 or WP_092382675.1.
- 2-Isopropylmaleate + H2O <=> 3-Carboxy-3-hydroxy-4-methylpentanoate in the cytosol. 2-isopropylmalate hydratase (EC 4.2.1.33), encoded by WP_092373515.1 and WP_092373517.1.
- H2O + NAD+ + L-Valine <=> 3-Methyl-2-oxobutanoate + H+ + NADH + Ammonium in the cytosol. Valine dehydrogenase (EC 1.4.1.23, 1.4.1.9), encoded by WP_092381498.1.
- 2-Oxoglutarate + L-Valine <=> 3-Methyl-2-oxobutanoate + L-Glutamate in the cytosol. Valine transaminase (EC 2.6.1.6), encoded by WP_092373486.1.
- 2-Oxoglutarate + L-Isoleucine <=> (S)-3-Methyl-2-oxopentanoate + L-Glutamate in the cytosol. Isoleucine transaminase (EC 2.6.1.42), encoded by WP_092373486.1.
- 2-Oxoglutarate + L-Leucine <=> 4-Methyl-2-oxopentanoate + L-Glutamate in the cytosol. Leucine transaminase (EC 2.6.1.67), encoded by WP_092373486.1.
- H2O + L-Leucine + NAD+ <=> 4-Methyl-2-oxopentanoate + H+ + NADH + Ammonium in the cytosol. L leucine dehydrogenase (EC 1.4.1.9), encoded by WP_092381498.1.
- 3-Carboxy-2-hydroxy-4-methylpentanoate + NAD+ => 3-Carboxy-4-methyl-2-oxopentanoate + H+ + NADH in the cytosol. 3-isopropylmalate dehydrogenase (EC 1.1.1.85), encoded by WP_092373484.1.
- 3-Carboxy-4-methyl-2-oxopentanoate + H+ => 4-Methyl-2-oxopentanoate + CO2 in the cytosol. 2-Oxo-4-methyl-3-carboxypentanoate decarboxylation (EC 1.1.1.85), spontaneous (no gene).
- 3-Carboxy-2-hydroxy-4-methylpentanoate <=> 2-Isopropylmaleate + H2O in the cytosol. 3-isopropylmalate dehydratase (EC 4.2.1.33), encoded by WP_092373515.1 and WP_092373517.1.
- L-Threonine => 2-Oxobutanoate + Ammonium in the cytosol. L-threonine deaminase (EC 4.3.1.19), encoded by WP_092380716.1.
- 2-Oxobutanoate + H+ + Pyruvate => (S)-2-Aceto-2-hydroxybutanoate + CO2 in the cytosol. 2-aceto-2-hydroxybutanoate synthase (EC 2.2.1.6), no gene assigned.
- (S)-2-Aceto-2-hydroxybutanoate + H+ + NADPH <=> (R)-2,3-Dihydroxy-3-methylpentanoate + NADP+ in the cytosol. Ketol-acid reductoisomerase (2-Acetolactate) (EC 1.1.1.86), encoded by WP_092373476.1.
- (R)-2,3-Dihydroxy-3-methylpentanoate => (S)-3-Methyl-2-oxopentanoate + H2O in the cytosol. Dihydroxy-acid dehydratase (2,3-dihydroxy-3-methylpentanoate) (EC 4.2.1.9), encoded by WP_092373468.1 or WP_092383010.1.

Subsystem: Valine, leucine, and isoleucine metabolism